Reactions with no subsystem in Clostridium cadaveris AGR2141
Subsystem of AGORA2 Clostridium cadaveris AGR2141, a genome-scale metabolic model of Clostridium cadaveris AGR2141, version 2.01. It holds 9 reactions and 13 genes.

- ADP [cytosol] + 4 H+ [extracellular space] + phosphate [cytosol] → ATP [cytosol] + H2O [cytosol] + 3 H+ [cytosol]. ATP synthase (four protons for one ATP) (EC 3.6.3.14), encoded by g.208696.CDS.971 and g.208696.CDS.1920 and unknown genes and g.208696.CDS.1617 and g.208696.CDS.1786 and g.208696.CDS.1214 and g.208696.CDS.1653 and g.208696.CDS.1320.
- 2 H+ [cytosol] + 0.5 O2 [cytosol] + Ubiquinol-8 [cytosol] → H2O [cytosol] + 2 H+ [extracellular space] + Ubiquinone-8 [cytosol]. cytochrome oxidase bd (ubiquinol-8: 2 protons) (EC 1.10.3.14), encoded by unknown gene and g.208696.CDS.3025 and g.208696.CDS.3172 and unknown genes.
- H+ + NADH + Riboflavin → NAD+ + Reduced riboflavin in the cytosol. flavin reductase (NAD) (EC 1.5.1.36, 1.5.1.41), encoded by g.208696.CDS.1321.
- Reduced ferredoxin → Oxidized ferredoxin + Hydrogen in the cytosol. hydrogen:ferredoxin oxidoreductase (EC 1.12.7.2), no gene assigned.
- H+ + Menaquinone 8 + NADH → Menaquinol 8 + NAD+ in the cytosol. NADH dehydrogenase (menaquinone-8 & 0 protons) (EC 1.6.5.3), encoded by g.208696.CDS.2059 or g.208696.CDS.2249.
- H+ + NADH + Ubiquinone-8 → NAD+ + Ubiquinol-8 in the cytosol. NADH dehydrogenase (ubiquinone-8 ) (EC 1.6.5.3), encoded by g.208696.CDS.2249 or g.208696.CDS.2059.
- 4.5 H+ [cytosol] + NADH [cytosol] + Ubiquinone-8 [cytosol] → 3.5 H+ [extracellular space] + NAD+ [cytosol] + Ubiquinol-8 [cytosol]. NADH dehydrogenase (ubiquinone-8 & 3.5 protons) (EC 1.6.5.3), encoded by unknown gene and g.208696.CDS.663 and unknown genes.
- 2-Demethylmenaquinone 8 + H+ + NADH → 2-Demethylmenaquinol 8 + NAD+ in the cytosol. NADH dehydrogenase (demethylmenaquinone-8 & 0 protons) (EC 1.6.5.3), encoded by g.208696.CDS.2059 or g.208696.CDS.2249.
- 0.0079397 10-Formyltetrahydrofolate + 0.0079397 2-Demethylmenaquinone 8 + 0.0079397 5-Methyltetrahydrofolate + 0.0079397 acyl carrier protein + 0.0018061 Peptidoglycan polymer (n subunits) + 0.0079397 Adenosylcobalamin + 0.0018061 Anteisoheptadecanoyllipoteichoic acid (n=24), linked, unsubstituted + 0.0018061 Anteisoheptadecanoyllipoteichoic acid (n=24), linked, N-acetyl-D-glucosamine + 0.0018061 Anteisoheptadecanoyllipoteichoic acid (n=24), linked, D-alanine substituted + 0.0018061 Anteisoheptadecanoyllipoteichoic acid (n=24), linked, glucose substituted + 0.26756 L-alanine + 0.0079397 S-Adenosyl-L-methionine + 0.1934 L-arginine + 0.14833 L-asparagine + 0.14833 L-aspartate + 41.2914 ATP + 0.0079397 calcium(2+) + 0.0079397 Chloride + 0.0085871 cardiolipin (tetraoctadecanoyl, n-C18:0) + 0.0085871 cardiolipin (14-methyl-hexadecanoyl, anteiso-C17) + 0.0085871 cardiolipin (15-methyl-hexadecanoyl, iso-C17) + 0.0079397 CoA + 0.0079397 Co2+ + 0.026124 CTP + 0.0079397 Cu2+ + 0.056954 L-cysteine + 0.018517 dATP + 0.0083613 dCTP + 0.0083613 dGTP + DNA replication + 0.018517 dTTP + 0.0079397 FAD + 0.0079397 Fe2+ + 0.0079397 Fe3+ + 0.26101 L-glutamine + 0.26101 L-glutamate + 0.40933 Glycine + 0.0018061 glycerol teichoic acid (n=45), linked, unsubstituted + 0.0018061 glycerol teichoic acid (n=45), linked, D-ala substituted + 0.0018061 glycerol teichoic acid (n=45), linked, glucose substituted + 0.0079397 Reduced glutathione + 0.042403 GTP + 41.257 H+ + 0.081948 L-histidine + 0.0018061 Isoheptadecanoyllipoteichoic acid (n=24), linked, unsubstituted + 0.0018061 Isoheptadecanoyllipoteichoic acid (n=24), linked, N-acetyl-D-glucosamine + 0.0018061 Isoheptadecanoyllipoteichoic acid (n=24), linked, D-alanine substituted + 0.0018061 Isoheptadecanoyllipoteichoic acid (n=24), linked, glucose substituted + 0.27043 L-isoleucine + 0.0079397 potassium + 0.34746 L-leucine + 0.3237 L-lysine + 0.1135 L-methionine + 0.0079397 magnesium + 0.0079397 Mn2+ + 0.0079397 Menaquinone 8 + 0.0079397 NAD+ + 0.0079397 NADP+ + 0.0085871 phosphatidylethanolamine (dioctadecanoyl, n-C18:0) + 0.0085871 Phosphatidylethanolamine (14-methyl-hexadecanoyl, anteiso-C17) + 0.0085871 Phosphatidylethanolamine (15-methyl-hexadecanoyl, iso-C17) + 0.0085871 Phosphatidylglycerol (dioctadecanoyl, n-C18:0) + 0.0085871 Phosphatidylglycerol (14-methyl-hexadecanoyl, anteiso-C17) + 0.0085871 Phosphatidylglycerol (15-methyl-hexadecanoyl, iso-C17) + 0.17619 L-phenylalanine + 0.0079397 Protoheme + 0.16103 L-proline + Protein biosynthesis + 0.0079397 Putrescine + 0.0079397 Pyridoxal 5-phosphate + 0.0079397 Ubiquinone-8 + 0.0079397 Riboflavin + RNA transcription + 0.21675 L-serine + 0.0079397 Siroheme + 0.0079397 sulfate + 0.0079397 Spermidine + 0.0018061 Stearoyllipoteichoic acid (n=24), linked, unsubstituted + 0.0018061 Stearoyllipoteichoic acid (n=24), linked, N-acetyl-D-glucosamine + 0.0018061 Stearoyllipoteichoic acid (n=24), linked, D-alanine substituted + 0.0018061 Stearoyllipoteichoic acid (n=24), linked, glucose substituted + 0.0018061 minor teichoic acid (acetylgalactosamine glucose phosphate, n=30) + 0.0079397 5,6,7,8-Tetrahydrofolate + 0.0079397 Thiamine diphosphate + 0.18684 L-threonine + 0.054496 L-tryptophan + 0.11104 L-tyrosine + 0.0018061 Undecaprenyl diphosphate + 0.001806 UDP-D-glucuronate + 0.028225 UTP + 0.30772 L-valine + 0.0079397 Zinc → 0.0072242 Peptidoglycan polymer (n-1 subunits) + 41.257 ADP + 0.0079397 apoprotein + Produced biomass + 0.0079397 Cobinamide + 0.0079397 5,6-Dimethylbenzimidazole + 45.354 H2O + 41.2491 phosphate + 0.1849 Diphosphate in the cytosol. biomass029, no gene assigned.

Genes: g.208696.CDS.971, g.208696.CDS.1920, g.208696.CDS.1617, g.208696.CDS.1786, g.208696.CDS.1214, g.208696.CDS.1653, g.208696.CDS.1320, g.208696.CDS.3025, g.208696.CDS.3172, g.208696.CDS.1321, g.208696.CDS.2059, g.208696.CDS.2249, g.208696.CDS.663